Estrogen biosynthesis in Oncorhynchus mykiss

Class: Steroid biosynthesis. Proteins placed by automatic annotation (unreviewed entries).

Member: 17beta-estradiol 17-dehydrogenase (EC 1.1.1.62). Genes: LOC110487538 (A0A8C7P041), LOC110538199 (A0A8C7PIJ2)
  17beta-estradiol + NADP(+) = estrone + NADPH + H(+) [RHEA:24616]
  17beta-estradiol + NAD(+) = estrone + NADH + H(+) [RHEA:24612]
